XMP biosynthesis via de novo pathway in Pandoraea pneumonica

Class: Purine metabolism. Proteins placed by automatic annotation (unreviewed entries).

Sub-pathway: XMP from IMP
Step 1 of 1: IMP dehydrogenase (EC 1.1.1.205). Genes: guaB (PPN31114_01082, A0A5E4T0F0)
  IMP + NAD(+) + H2O = XMP + NADH + H(+) [RHEA:11708]
